A KEGG organism pathway
Organism: Trichosurus vulpecula (common brushtail) (Eukaryotes > Animals > Mammals > other Metatheria)
Derived from the reference map by orthology, which does not show that the pathway is active here.

Interactions and regulation (reference wiring, genes placed by orthology)
Key: -> activation, -| inhibition, => induced expression, =| repressed expression, --- binding, -+- dissociation, ..> indirect effect, -/- lost interaction, ... state change.
APAF1 -> CASP9
CASP9 -> CASP3/118853360 [CASP3]
TARDBP -| ND1 group (ND1, ND2, ND3, ND4, ND4L, ND5, ND6, NDUFV1, NDUFV2, NDUFV3, NDUFA2, COXFA4L2, COXFA4, NDUFA5, NDUFA6, NDUFA8, NDUFA9, NDUFA10, NDUFAB1, NDUFA11, NDUFA12, NDUFA13, NDUFB3, NDUFB4, NDUFB6, NDUFB8, NDUFB9, NDUFB10, NDUFB11, NDUFS1, NDUFS2, NDUFS3, NDUFS4, NDUFS5, NDUFS7, NDUFS8, NDUFC1, 118857234 [NDUFV2], 118850093 [NDUFA2], 118837312 [NDUFA4], 118853602 [NDUFA5], 118830234 [NDUFA6], 118856376 [NDUFA7], 118846359 [NDUFB1], 118838773 [NDUFB5], 118831775 [NDUFB8], 118847342 [NDUFB11])
BCL2 --- SOD1
SOD1 -> Superoxide/Hydrogen peroxide/Peroxynitrite
SOD1 -| BCL2; TOMM40/TOMM40L; VDAC1
SOD1 -| SDHA group (SDHA, SDHB, SDHC, SDHD); COX3 group (COX3, COX1, 118853668 [COX4], 118827856 [COX6C], 118857788 [COX7A], 118839086 [COX7C]) (indirect effect)
Superoxide/Hydrogen peroxide/Peroxynitrite -| SLC1A2
ALS2 --- RAC1/118857595 [RAC1]
ALS2 -/- RAB5A
NOS2 -> Nitric oxide
PINK1 -> PRKN
the complex of TBK1 + TANK -> SMCR8 (phosphorylation)
the complex of TBK1 + TANK -/- OPTN; SQSTM1/118846849 [SQSTM1]
SQSTM1/118846849 [SQSTM1] -/- MAP1LC3B/MAP1LC3A/MAP1LC3C
OPTN -/- MAP1LC3B/MAP1LC3A/MAP1LC3C
MTOR -| the complex of ULK1/ULK2/118833034 [ULK2] + ATG13/118828019 [ATG13] + RB1CC1 + ATG101 (phosphorylation)
the complex of C9orf72 + WDR41 + SMCR8 -> RAB8A/118840406 [RAB39B]
RAB1A -/- C9orf72
C9orf72 -/- the complex of ULK1/ULK2/118833034 [ULK2] + ATG13/118828019 [ATG13] + RB1CC1 + ATG101
AMBRA1 -> the complex of BECN1 + PIK3R4 + NRBF2/118844429 [NRBF2] + PIK3C3 + ATG14 (phosphorylation)
the complex of BECN1 + PIK3R4 + NRBF2/118844429 [NRBF2] + PIK3C3 + ATG14 -> 1-Phosphatidyl-1D-myo-inositol 3-phosphate
1-Phosphatidyl-1D-myo-inositol 3-phosphate -> WIPI2/WIPI1
ATG2B/ATG2A --- WIPI2/WIPI1
SOD1 -| the complex of PSMA6 group (PSMA6, PSMA2, PSMA4, PSMA8, PSMA7, PSMA5, PSMA1, PSMA3, PSMB7, PSMB3, PSMB4, 118853664 [PSMA1], 118836932 [PSMB7], 118830963 [PSMB3], 118828009 [PSMB5], 118845852 [PSMB4]) + PSMC2 group (PSMC2, PSMC1, PSMC4, PSMC6, PSMC3, PSMC5, PSMD2, PSMD1, PSMD3, PSMD9, PSMD12, PSMD11, PSMD6, PSMD7, PSMD13, PSMD14, PSMD8, ADRM1, SEM1, 118837977 [PSMC6], 118852076 [PSMD4], 118833449 [PSMD14], 118843341 [PSMD8]) (phosphorylation)
SOD1 -/- PPP3CB group (PPP3CB, PPP3CC, PPP3CA, PPP3R1)
SOD1 -| DERL1
PPP3CB group -/- TARDBP
TARDBP -| the complex of PSMA6 group + PSMC2 group (indirect effect)
the complex of ULK1/ULK2/118833034 [ULK2] + ATG13/118828019 [ATG13] + ATG101 -> the complex of BECN1 + PIK3R4 + NRBF2/118844429 [NRBF2] + PIK3C3 + ATG14 (phosphorylation)
NCBP1 --- RNA
NXF1/118832968 [NXF] --- RNA
118847827 [THOC4] --- RNA
NXT2/118833048 [NXT1_2] --- RNA
SRSF3 group (SRSF3, SRSF7, 118851409 [SRSF3], 118858055 [SRSF7]) --- RNA
the complex of PRKN + HDAC6 -> TARDBP (ubiquitination)
TARDBP -/- RNA
FUS/118831287 [TLS] -/- RNA
ATXN2L/ATXN2 -/- RNA
HNRNPA2B1/118854849 [HNRNPA1_3] -/- RNA
L-Glutamate -> GRIA1 group (GRIA1, GRIA2, GRIN1, GRIN2A, GRIN2B, GRIN2C, GRIN2D)
SOD1 -| HSPA5 (phosphorylation)
HSPA5 -| ATF6; ERN1; EIF2AK3 (phosphorylation)
ERN1 -> XBP1; TRAF2
TRAF2 -> MAP3K5
ATF6 => DDIT3
EIF2AK3 -> EIF2S1
EIF2S1 -> ATF4
ATF4 => DDIT3
CHCHD10 -/- TARDBP
VAPB -| ATF6 (phosphorylation)
TNF -> TNFRSF1A/118839926 [TNFRSF1B]
TNFRSF1A/118839926 [TNFRSF1B] -> DAXX
DAXX -> MAP3K5
MAP3K5 -> MAP2K3; MAP2K6 (phosphorylation)
MAP2K6 -> MAPK11 group (MAPK11, MAPK12, MAPK14, MAPK13) (phosphorylation)
MAPK11 group phosphorylates NEFL, NEFM and NEFH
NEFH -| KIF5C group (KIF5C, KIF5B, KIF5A, KLC3, KLC1, KLC2, KLC4)
NEFM -| KIF5C group
NEFL -| KIF5C group
MAP2K3 -> MAPK11 group (phosphorylation)
NOS1 -> Nitric oxide
NRG2/NRG3 -/- 118847131 [ERBB4]
Copper -> SOD1
SOD1 -> Hydrogen peroxide
GPX2 group (GPX2, GPX8, GPX1, GPX3, GPX7) -> H2O
CAT -> H2O
SOD1 -> Hydroxyl radical
Hydroxyl radical -| NEFL; NEFM; NEFH
SOD1 -| NEFL
PRPH --- NEFL; NEFM; NEFH
SOD1 -| the complex of DCTN1 group (DCTN1, DCTN2, DCTN3, DCTN4, DCTN5, DCTN6, ACTR1A, ACTR1B, ACTR10) + DNAH1 group (DNAH1, DNAH12, DNAH7, DNAH5, DNAH6, DNAH14, DNAH9, DNAH17, DNAH11, DNAH10, DNAH3, DNAH8, DNAH2, DNAI2, DNAL1, DNAL4, 118832130 [DNAI1], 118840324 [DNAI1])

Genes
SDHA (118846489): succinate dehydrogenase (ubiquinone) flavoprotein subunit [K00234; EC 1.3.5.1]
SDHB (118838936): succinate dehydrogenase (ubiquinone) iron-sulfur subunit [K00235; EC 1.3.5.1]
SDHC (118857134): succinate dehydrogenase (ubiquinone) cytochrome b560 subunit [K00236]
SDHD (118837806): succinate dehydrogenase (ubiquinone) membrane anchor subunit [K00237]
CYTB (803536): ubiquinol-cytochrome c reductase cytochrome b subunit [K00412]
118831202: ubiquinol-cytochrome c reductase core subunit 1 [K00414]
118834032: ubiquinol-cytochrome c reductase core subunit 2 [K00415]
118843545: cytochrome b-c1 complex subunit 8 [K00418]
118831410: ubiquinol-cytochrome c reductase subunit 9 [K00419]
GPX2 (118827982): glutathione peroxidase [K00432; EC 1.11.1.9]
GPX8 (118828584): glutathione peroxidase [K00432; EC 1.11.1.9]
GPX1 (118832353): glutathione peroxidase [K00432; EC 1.11.1.9]
GPX3 (118841147): glutathione peroxidase [K00432; EC 1.11.1.9]
GPX7 (118848590): glutathione peroxidase [K00432; EC 1.11.1.9]
PIK3C3 (118857205): phosphatidylinositol 3-kinase [K00914; EC 2.7.1.137]
APAF1 (118852280): apoptotic protease-activating factor [K02084]
ATP8 (803534): F-type H+-transporting ATPase subunit 8 [K02125]
ATP6 (803537): F-type H+-transporting ATPase subunit a [K02126]
ATP5PB (118855872): F-type H+-transporting ATPase subunit b [K02127]
ATP5MC3 (118837821): ATP synthase F(0) complex subunit C3, mitochondrial [K02128]
118843883: ATP synthase F(0) complex subunit C2, mitochondrial-like [K02128]
ATP5MC1 (118845447): ATP synthase F(0) complex subunit C1, mitochondrial [K02128]
118848320: ATP synthase F(0) complex subunit C2, mitochondrial-like [K02128]
118834075: F-type H+-transporting ATPase subunit 6 [K02131]
ATP5PF (118840429): F-type H+-transporting ATPase subunit 6 [K02131]
ATP5F1A (118850108): F-type H+-transporting ATPase subunit alpha [K02132]
118853556: F-type H+-transporting ATPase subunit alpha [K02132]
ATP5F1B (118850426): F-type H+-transporting ATPase subunit beta [K02133; EC 7.1.2.2]
ATP5F1E (118841122): F-type H+-transporting ATPase subunit epsilon [K02135]
118853554: F-type H+-transporting ATPase subunit epsilon [K02135]
ATP5F1C (118850595): F-type H+-transporting ATPase subunit gamma [K02136]
118838256: F-type H+-transporting ATPase subunit O [K02137]
ATP5PO (118839380): F-type H+-transporting ATPase subunit O [K02137]
118831468: ATP synthase subunit d, mitochondrial-like [K02138]
118835241: ATP synthase subunit d, mitochondrial-like isoform X1 [K02138]
BAD (118852834): Bcl-2-antagonist of cell death [K02158]
BAX (118838441): apoptosis regulator BAX [K02159]
BCL2 (118851532): (RefSeq) apoptosis regulator Bcl-2 [K02161]
CASP3 (118853359): caspase 3 [K02187; EC 3.4.22.56]
118853360: caspase 3 [K02187; EC 3.4.22.56]
COX1 (803526): cytochrome c oxidase subunit 1 [K02256; EC 7.1.1.9]
COX3 (803530): cytochrome c oxidase subunit 3 [K02262]
118853668: cytochrome c oxidase subunit 4 isoform 1, mitochondrial-like [K02263]
118827856: cytochrome c oxidase subunit 6c [K02268]
118857788: uncharacterized protein LOC118857788 [K02270]
118839086: cytochrome c oxidase subunit 7C, mitochondrial [K02272]
DAXX (118858797): death-associated protein 6 [K02308]
118853664: 20S proteasome subunit alpha 6 [K02725; EC 3.4.25.1]
PSMA1 (118854504): 20S proteasome subunit alpha 6 [K02725; EC 3.4.25.1]
PSMA2 (118831886): 20S proteasome subunit alpha 2 [K02726; EC 3.4.25.1]
PSMA3 (118828723): 20S proteasome subunit alpha 7 [K02727; EC 3.4.25.1]
PSMA4 (118829995): 20S proteasome subunit alpha 3 [K02728; EC 3.4.25.1]
PSMA5 (118858169): 20S proteasome subunit alpha 5 [K02729; EC 3.4.25.1]
PSMA6 (118844520): 20S proteasome subunit alpha 1 [K02730; EC 3.4.25.1]
PSMA8 (118831528): 20S proteasome subunit alpha 4 [K02731; EC 3.4.25.1]
PSMA7 (118841359): 20S proteasome subunit alpha 4 [K02731; EC 3.4.25.1]
118830963: 20S proteasome subunit beta 3 [K02735; EC 3.4.25.1]
PSMB3 (118846157): 20S proteasome subunit beta 3 [K02735; EC 3.4.25.1]
118845852: 20S proteasome subunit beta 7 [K02736; EC 3.4.25.1]
PSMB4 (118857232): 20S proteasome subunit beta 7 [K02736; EC 3.4.25.1]
118828009: LOW QUALITY PROTEIN: proteasome subunit beta type-5-like [K02737; EC 3.4.25.1]
118836932: 20S proteasome subunit beta 2 [K02739; EC 3.4.25.1]
PSMB7 (118841513): 20S proteasome subunit beta 2 [K02739; EC 3.4.25.1]
PSMD2 (118856797): 26S proteasome regulatory subunit N1 [K03028]
118852076: 26S proteasome regulatory subunit N10 [K03029]
118833449: 26S proteasome regulatory subunit N11 [K03030]
PSMD14 (118839321): 26S proteasome regulatory subunit N11 [K03030]
PSMD8 (118840404): 26S proteasome regulatory subunit N12 [K03031]
118843341: 26S proteasome regulatory subunit N12 [K03031]
PSMD1 (118856580): 26S proteasome regulatory subunit N2 [K03032]
PSMD3 (118848266): 26S proteasome regulatory subunit N3 [K03033]
PSMD12 (118848141): 26S proteasome regulatory subunit N5 [K03035]
PSMD11 (118856878): 26S proteasome regulatory subunit N6 [K03036]
PSMD6 (118831905): 26S proteasome regulatory subunit N7 [K03037]
PSMD7 (118843853): 26S proteasome regulatory subunit N8 [K03038]
PSMD13 (118855397): 26S proteasome regulatory subunit N9 [K03039]
PSMC2 (118852066): 26S proteasome regulatory subunit T1 [K03061]
PSMC1 (118828753): 26S proteasome regulatory subunit T2 [K03062]
PSMC4 (118839039): 26S proteasome regulatory subunit T3 [K03063]
118837977: 26S proteasome regulatory subunit T4 [K03064]
PSMC6 (118843016): 26S proteasome regulatory subunit T4 [K03064]
PSMC3 (118854414): 26S proteasome regulatory subunit T5 [K03065]
PSMC5 (118846464): 26S proteasome regulatory subunit T6 [K03066]
TNF (118858032): tumor necrosis factor [K03156]
TNFRSF1A (118852167): tumor necrosis factor receptor superfamily member 1A [K03158]
TRAF2 (118844724): TNF receptor-associated factor 2 [K03173; EC 2.3.2.27]
EIF2S1 (118828147): translation initiation factor 2 subunit 1 [K03237]
CAT (118853392): catalase [K03781; EC 1.11.1.6]
ND1 (803525): NADH-ubiquinone oxidoreductase chain 1 [K03878; EC 7.1.1.2]
ND2 (803527): NADH-ubiquinone oxidoreductase chain 2 [K03879; EC 7.1.1.2]
ND3 (803532): NADH-ubiquinone oxidoreductase chain 3 [K03880; EC 7.1.1.2]
ND4 (803531): NADH-ubiquinone oxidoreductase chain 4 [K03881; EC 7.1.1.2]
ND4L (803528): NADH-ubiquinone oxidoreductase chain 4L [K03882; EC 7.1.1.2]
ND5 (803529): NADH-ubiquinone oxidoreductase chain 5 [K03883; EC 7.1.1.2]
ND6 (803533): NADH-ubiquinone oxidoreductase chain 6 [K03884; EC 7.1.1.2]
NDUFS1 (118846101): NADH dehydrogenase (ubiquinone) Fe-S protein 1 [K03934; EC 7.1.1.2]
NDUFS2 (118858038): NADH dehydrogenase (ubiquinone) Fe-S protein 2 [K03935; EC 7.1.1.2]
NDUFS3 (118852895): NADH dehydrogenase (ubiquinone) Fe-S protein 3 [K03936; EC 7.1.1.2]
NDUFS4 (118851019): NADH dehydrogenase (ubiquinone) Fe-S protein 4 [K03937]
NDUFS5 (118835620): NADH dehydrogenase [ubiquinone] iron-sulfur protein 5 [K03938]
NDUFS7 (118833848): NADH dehydrogenase (ubiquinone) Fe-S protein 7 [K03940; EC 7.1.1.2]
NDUFS8 (118853694): NADH dehydrogenase (ubiquinone) Fe-S protein 8 [K03941; EC 7.1.1.2]
NDUFV1 (118855388): NADH dehydrogenase (ubiquinone) flavoprotein 1 [K03942; EC 7.1.1.2]
NDUFV2 (118845956): NADH dehydrogenase (ubiquinone) flavoprotein 2 [K03943; EC 7.1.1.2]
118857234: NADH dehydrogenase (ubiquinone) flavoprotein 2 [K03943; EC 7.1.1.2]
NDUFV3 (118838494): NADH dehydrogenase (ubiquinone) flavoprotein 3 [K03944]
NDUFA2 (118841644): NADH dehydrogenase (ubiquinone) 1 alpha subcomplex subunit 2 [K03946]
118850093: NADH dehydrogenase (ubiquinone) 1 alpha subcomplex subunit 2 [K03946]
118837312: NADH dehydrogenase (ubiquinone) 1 alpha subcomplex subunit 4 [K03948]
COXFA4L2 (118850551): NADH dehydrogenase (ubiquinone) 1 alpha subcomplex subunit 4 [K03948]
COXFA4 (118852070): NADH dehydrogenase (ubiquinone) 1 alpha subcomplex subunit 4 [K03948]
NDUFA5 (118850455): NADH dehydrogenase (ubiquinone) 1 alpha subcomplex subunit 5 [K03949]
118853602: NADH dehydrogenase (ubiquinone) 1 alpha subcomplex subunit 5 [K03949]
118830234: NADH dehydrogenase (ubiquinone) 1 alpha subcomplex subunit 6 [K03950]
NDUFA6 (118851553): NADH dehydrogenase (ubiquinone) 1 alpha subcomplex subunit 6 [K03950]
118856376: NADH dehydrogenase [ubiquinone] 1 alpha subcomplex subunit 7-like [K03951]
NDUFA8 (118840755): NADH dehydrogenase (ubiquinone) 1 alpha subcomplex subunit 8 [K03952]
NDUFA9 (118850342): NADH dehydrogenase (ubiquinone) 1 alpha subcomplex subunit 9 [K03953]
NDUFA10 (118858088): NADH dehydrogenase (ubiquinone) 1 alpha subcomplex subunit 10 [K03954]
NDUFAB1 (118830612): NADH dehydrogenase (ubiquinone) 1 alpha/beta subcomplex 1, acyl-carrier protein [K03955]
NDUFA11 (118828289): NADH dehydrogenase (ubiquinone) 1 alpha subcomplex subunit 11 [K03956]
118846359: NADH dehydrogenase [ubiquinone] 1 beta subcomplex subunit 1 [K03957]
NDUFB3 (118847765): NADH dehydrogenase (ubiquinone) 1 beta subcomplex subunit 3 [K03959]
NDUFB4 (118840062): NADH dehydrogenase (ubiquinone) 1 beta subcomplex subunit 4 [K03960]
118838773: NADH dehydrogenase [ubiquinone] 1 beta subcomplex subunit 5, mitochondrial-like [K03961]
NDUFB6 (118830668): NADH dehydrogenase (ubiquinone) 1 beta subcomplex subunit 6 [K03962]
NDUFB8 (118830342): NADH dehydrogenase (ubiquinone) 1 beta subcomplex subunit 8 [K03964]
118831775: NADH dehydrogenase (ubiquinone) 1 beta subcomplex subunit 8 [K03964]
NDUFB9 (118856026): NADH dehydrogenase (ubiquinone) 1 beta subcomplex subunit 9 [K03965]
NDUFB10 (118830588): NADH dehydrogenase (ubiquinone) 1 beta subcomplex subunit 10 [K03966]
NDUFC1 (118853986): NADH dehydrogenase (ubiquinone) 1 subunit C1 [K03967]
PPP3CB (118830262): (RefSeq) serine/threonine-protein phosphatase 2B catalytic subunit beta isoform isoform X1 [K04348; EC 3.1.3.16]
PPP3CC (118841495): (RefSeq) serine/threonine-protein phosphatase 2B catalytic subunit gamma isoform isoform X1 [K04348; EC 3.1.3.16]
PPP3CA (118852891): (RefSeq) serine/threonine-protein phosphatase 2B catalytic subunit alpha isoform isoform X1 [K04348; EC 3.1.3.16]
ATF4 (118852245): cyclic AMP-dependent transcription factor ATF-4 [K04374]
RAC1 (118834000): Ras-related C3 botulinum toxin substrate 1 [K04392]
118857595: Ras-related C3 botulinum toxin substrate 1 [K04392]
CASP9 (118838312): (RefSeq) caspase-9 [K04399; EC 3.4.22.62]
MAP3K5 (118857010): mitogen-activated protein kinase kinase kinase 5 [K04426; EC 2.7.11.25]
MAP2K3 (118833764): mitogen-activated protein kinase kinase 3 [K04432; EC 2.7.12.2]
MAP2K6 (118847672): mitogen-activated protein kinase kinase 6 [K04433; EC 2.7.12.2]
MAPK11 (118851558): p38 MAP kinase [K04441; EC 2.7.11.24]
MAPK12 (118851839): p38 MAP kinase [K04441; EC 2.7.11.24]
MAPK14 (118856435): p38 MAP kinase [K04441; EC 2.7.11.24]
MAPK13 (118857305): p38 MAP kinase [K04441; EC 2.7.11.24]
TP53 (118856593): tumor protein p53 [K04451]
DDIT3 (118850381): DNA damage-inducible transcript 3 [K04452]
UBQLN1 (118830826): ubiquilin [K04523]
UBQLN3 (118838613): ubiquilin [K04523]
UBQLN4 (118846624): ubiquilin [K04523]
PRKN (118855905): parkin [K04556; EC 2.3.2.31]
SOD1 (118836046): superoxide dismutase, Cu-Zn family [K04565; EC 1.15.1.1]
BCL2L1 (118843633): (RefSeq) bcl-2-like protein 1 isoform X1 [K04570]
NEFL (118844979): (RefSeq) neurofilament light polypeptide [K04572]
NEFM (118840888): neurofilament medium polypeptide (neurofilament 3) [K04573]
NEFH (118857093): neurofilament heavy polypeptide [K04574]
ALS2 (118845874): amyotrophic lateral sclerosis 2 protein [K04575]
DCTN1 (118852941): dynactin 1 [K04648]
BID (118850136): BH3 interacting domain death agonist [K04726]
ITPR3 (118856813): (RefSeq) inositol 1,4,5-trisphosphate receptor type 3 [K04960]
118847131: receptor tyrosine-protein kinase erbB-4 [K05085; EC 2.7.10.1]
118839926: tumor necrosis factor receptor superfamily member 1B [K05141]
GRIA1 (118843672): glutamate receptor 1 [K05197]
GRIA2 (118853298): glutamate receptor 2 [K05198]
GRIN1 (118843589): glutamate receptor ionotropic, NMDA 1 [K05208]
GRIN2A (118832103): glutamate receptor ionotropic, NMDA 2A [K05209]
GRIN2B (118851147): glutamate receptor ionotropic, NMDA 2B [K05210]
GRIN2C (118848043): glutamate receptor ionotropic, NMDA 2C [K05211]
GRIN2D (118840373): glutamate receptor ionotropic, NMDA 2D [K05212]
TBK1 (118850425): TANK-binding kinase 1 [K05410; EC 2.7.11.10]
NRG2 (118844356): neuregulin 2 [K05456]
NRG3 (118830119): neuregulin 3 [K05457]
SLC1A2 (118853450): solute carrier family 1 (glial high affinity glutamate transporter), member 2 [K05613]
PINK1 (118835854): PTEN induced putative kinase 1 [K05688; EC 2.7.11.1]
118838371: actin, cytoplasmic 2-like [K05692]
118839334: profilin-1-like [K05759]
118844974: profilin-1-like [K05759]
PFN2 (118846454): profilin-2 isoform X1 [K05759]
VDAC1 (118843037): voltage-dependent anion channel protein 1 [K05862]
PPP3R1 (118843646): (RefSeq) calcineurin subunit B type 1 [K06268]
ADRM1 (118841386): 26S proteasome regulatory subunit N13 [K06691]
PSMD9 (118830876): 26S proteasome regulatory subunit N4 [K06693]
MTOR (118835837): serine/threonine-protein kinase mTOR [K07203; EC 2.7.11.1]
118846214: tubulin alpha-1D chain [K07374]
118846251: tubulin alpha-8 chain [K07374]
118848428: tubulin alpha-3 chain [K07374]
118852010: tubulin alpha-1B chain [K07374]
118829841: tubulin beta [K07375]
TUBB2B (118836233): tubulin beta [K07375]
118837789: tubulin beta [K07375]
TUBB4B (118840989): tubulin beta [K07375]
TUBB3 (118841560): tubulin beta [K07375]
TUBB1 (118841950): tubulin beta [K07375]
TUBB6 (118849968): tubulin beta [K07375]
118850031: tubulin beta [K07375]
118853228: tubulin beta [K07375]
TUBB4A (118858556): tubulin beta [K07375]
TUBB (118858597): tubulin beta [K07375]
PRPH (118851518): peripherin [K07607]
RAB1A (118843900): Ras-related protein Rab-1A [K07874]
RAB5A (118850587): Ras-related protein Rab-5A [K07887]
RAB8A (118831358): Ras-related protein Rab-8A [K07901]
118840406: Ras-related protein Rab-39B [K07925]
118833034: serine/threonine-protein kinase ULK2 [K08269; EC 2.7.11.1]
ULK2 (118856137): serine/threonine-protein kinase ULK2 [K08269; EC 2.7.11.1]
118828019: autophagy-related protein 13 [K08331]
ATG13 (118853171): autophagy-related protein 13 [K08331]
PIK3R4 (118850612): phosphoinositide-3-kinase, regulatory subunit 4 [K08333; EC 2.7.11.1]
BECN1 (118847487): beclin [K08334]
ERN1 (118847444): serine/threonine-protein kinase/endoribonuclease IRE1 [K08852; EC 2.7.11.1, 3.1.26.-]
EIF2AK3 (118844047): eukaryotic translation initiation factor 2-alpha kinase 3 [K08860; EC 2.7.11.1]
XBP1 (118831060): X box-binding protein 1 [K09027]
ATF6 (118845690): cyclic AMP-dependent transcription factor ATF-6 alpha [K09054]
TPR (118846321): nucleoprotein TPR [K09291]
HSPA5 (118841757): endoplasmic reticulum chaperone BiP [K09490; EC 5.6.1.10]
KIF5C (118838021): kinesin family member 5 (plus-end-directed kinesin ATPase) [K10396; EC 5.6.1.3]
KIF5B (118849808): kinesin family member 5 (plus-end-directed kinesin ATPase) [K10396; EC 5.6.1.3]
KIF5A (118850743): kinesin family member 5 (plus-end-directed kinesin ATPase) [K10396; EC 5.6.1.3]
KLC3 (118838239): kinesin light chain [K10407]
KLC1 (118841315): kinesin light chain [K10407]
KLC2 (118854087): kinesin light chain [K10407]
KLC4 (118856539): kinesin light chain [K10407]
DNAH1 (118831483): dynein axonemal heavy chain [K10408]
DNAH12 (118832317): dynein axonemal heavy chain [K10408]
DNAH7 (118836959): dynein axonemal heavy chain [K10408]
DNAH5 (118838024): dynein axonemal heavy chain [K10408]
DNAH6 (118842863): dynein axonemal heavy chain [K10408]
DNAH14 (118846837): dynein axonemal heavy chain [K10408]
DNAH9 (118847036): dynein axonemal heavy chain [K10408]
DNAH17 (118847433): dynein axonemal heavy chain [K10408]
DNAH11 (118850402): dynein axonemal heavy chain [K10408]
DNAH10 (118854932): dynein axonemal heavy chain [K10408]
DNAH3 (118856291): dynein axonemal heavy chain [K10408]
DNAH8 (118857886): dynein axonemal heavy chain [K10408]
DNAH2 (118857935): dynein axonemal heavy chain [K10408]
118832130: dynein intermediate chain 1, axonemal-like [K10409]
118840324: dynein intermediate chain 1, axonemal-like [K10409]
DNAL1 (118828869): dynein axonemal light chain 1 [K10411]
DNAL4 (118851530): dynein axonemal light chain 4 [K10412]
DCTN2 (118850745): dynactin 2 [K10424]
DCTN3 (118831361): dynactin 3 [K10425]
DCTN4 (118843191): dynactin 4 [K10426]
DCTN5 (118831004): dynactin 5 [K10427]
DCTN6 (118852743): dynactin 6 [K10428]
MAP1LC3B (118841885): microtubule-associated protein 1 light chain [K10435]
MAP1LC3A (118843053): microtubule-associated protein 1 light chain [K10435]
MAP1LC3C (118848826): microtubule-associated protein 1 light chain [K10435]
SETX (118842287): ATP-dependent RNA/DNA helicase, senataxin [K10706; EC 5.6.2.5, 5.6.2.3]
VAPB (118844898): vesicle-associated membrane protein-associated protein B [K10707]
SEM1 (118851407): 26 proteasome complex subunit DSS1 [K10881]
DNAI2 (118847775): dynein axonemal intermediate chain 2 [K11143]
NDUFB11 (118837449): NADH dehydrogenase (ubiquinone) 1 beta subcomplex subunit 11 [K11351]
118847342: NADH dehydrogenase (ubiquinone) 1 beta subcomplex subunit 11 [K11351]
NDUFA12 (118850734): NADH dehydrogenase (ubiquinone) 1 alpha subcomplex subunit 12 [K11352]
NDUFA13 (118834081): NADH dehydrogenase (ubiquinone) 1 alpha subcomplex subunit 13 [K11353]
HDAC6 (118833298): (RefSeq) histone deacetylase 6 isoform X1 [K11407; EC 3.5.1.98]
TOMM40 (118836010): mitochondrial import receptor subunit TOM40 [K11518]
TOMM40L (118856256): mitochondrial import receptor subunit TOM40 [K11518]
DERL1 (118852306): Derlin-1 [K11519]
RANBP2 (118846442): E3 SUMO-protein ligase RanBP2 [K12172; EC 2.3.2.-]
118844720: charged multivesicular body protein 2B [K12192]
CHMP2B (118848820): charged multivesicular body protein 2B [K12192]
TANK (118839442): TRAF family member-associated NF-kappa-B activator [K12650]
118854849: heterogeneous nuclear ribonucleoprotein A3-like [K12741]
118847827: THO complex subunit 4-like [K12881]
NCBP1 (118834055): nuclear cap-binding protein subunit 1 [K12882]
118851409: serine/arginine-rich splicing factor 3 [K12892]
SRSF3 (118856263): serine/arginine-rich splicing factor 3 [K12892]
SRSF7 (118843493): serine/arginine-rich splicing factor 7 [K12896]
118858055: serine/arginine-rich splicing factor 7 [K12896]
118831287: RNA-binding protein FUS [K13098]
FUS (118833679): RNA-binding protein FUS [K13098]
HNRNPA2B1 (118849805): heterogeneous nuclear ribonucleoprotein A2/B1 [K13158]
MATR3 (118841003): matrin 3 [K13213]
NOS1 (118833681): nitric-oxide synthase, brain [K13240; EC 1.14.13.39]
NOS2 (118857476): nitric-oxide synthase, inducible [K13241; EC 1.14.13.39]
SEC13 (118831417): protein transport protein SEC13 [K14004]
118832968: nuclear RNA export factor [K14284]
NXF1 (118853377): nuclear RNA export factor [K14284]
118833048: NTF2-related export protein 1/2 [K14285]
NXT2 (118833075): NTF2-related export protein 1/2 [K14285]
NUP50 (118850004): nuclear pore complex protein Nup50 [K14295]
NUP153 (118848026): nuclear pore complex protein Nup153 [K14296]
NUP98 (118840369): nuclear pore complex protein Nup98-Nup96 [K14297]
RAE1 (118843445): mRNA export factor [K14298]
SEH1L (118829478): nucleoporin SEH1 [K14299]
NUP133 (118848337): nuclear pore complex protein Nup133 [K14300]
NUP107 (118851620): nuclear pore complex protein Nup107 [K14301]
NUP37 (118849618): nuclear pore complex protein Nup37 [K14302]
NUP160 (118853727): nuclear pore complex protein Nup160 [K14303]
NUP85 (118847903): nuclear pore complex protein Nup85 [K14304]
NUP43 (118855929): nuclear pore complex protein Nup43 [K14305]
NUP62 (118833091): nuclear pore complex protein Nup62 [K14306]
NUP58 (118837428): nucleoporin p58/p45 [K14307]
NUP54 (118853780): nuclear pore complex protein Nup54 [K14308]
NUP93 (118843268): nuclear pore complex protein Nup93 [K14309]
NUP205 (118850748): nuclear pore complex protein Nup205 [K14310]
NUP188 (118843322): nuclear pore complex protein Nup188 [K14311]
NUP155 (118852572): nuclear pore complex protein Nup155 [K14312]
NUP35 (118838052): nuclear pore complex protein Nup53 [K14313]
118857819: nuclear pore complex protein Nup53 [K14313]
NUP210 (118830756): nuclear pore complex protein Nup210 [K14314]
NUP210L (118848516): nuclear pore complex protein Nup210 [K14314]
NDC1 (118848767): nucleoporin NDC1 [K14315]
118856547: nuclear pore complex protein Nup121 [K14316]
NUP214 (118841800): nuclear pore complex protein Nup214 [K14317]
NUP88 (118846137): nuclear pore complex protein Nup88 [K14318]
SQSTM1 (118841303): sequestosome 1 [K14381]
118846849: sequestosome 1 [K14381]
ACTR1A (118828733): centractin [K16575]
ACTR1B (118844233): centractin [K16575]
ACTR10 (118829146): actin-related protein 10 [K16576]
ANG (118829257): angiogenin [K16631; EC 3.1.27.-]
ANXA7 (118828514): annexin A7/11 [K17095]
ANXA11 (118828647): annexin A7/11 [K17095]
118843342: annexin A7/11 [K17095]
RB1CC1 (118844403): (RefSeq) RB1-inducible coiled-coil protein 1 isoform X1 [K17589]
ATG14 (118828409): beclin 1-associated autophagy-related key regulator [K17889]
ATG2B (118841449): autophagy-related protein 2 [K17906]
ATG2A (118853391): autophagy-related protein 2 [K17906]
WIPI2 (118833821): autophagy-related protein 18 [K17908]
WIPI1 (118845997): autophagy-related protein 18 [K17908]
AMBRA1 (118853094): activating molecule in BECN1-regulated autophagy protein 1 [K17985]
GLE1 (118845033): nucleoporin GLE1 [K18723]
SPG11 (118829426): spatacsin [K19026]
ATG101 (118852390): autophagy-related protein 101 [K19730]
OPTN (118851457): optineurin [K19946]
SIGMAR1 (118854615): sigma non-opioid intracellular receptor [K20719]
MCU (118830246): calcium uniporter protein, mitochondrial [K20858]
NRBF2 (118830152): nuclear receptor-binding factor 2 [K21246]
118844429: nuclear receptor-binding factor 2 [K21246]
ULK1 (118835764): serine/threonine-protein kinase ULK1 [K21357; EC 2.7.11.1]
CHCHD10 (118829255): coiled-coil-helix-coiled-coil-helix domain-containing protein 10 [K22759]
FIG4 (118858500): phosphatidylinositol 3,5-bisphosphate 5-phosphatase [K22913; EC 3.1.3.-]
TARDBP (118838382): TAR DNA-binding protein 43 [K23600]
C9orf72 (118831329): guanine nucleotide exchange protein C9orf72 [K23609]
WDR41 (118834827): WD repeat-containing protein 41 [K23610]
SMCR8 (118832678): guanine nucleotide exchange protein SMCR8 [K23611]
ATXN2L (118830868): ataxin-2 [K23625]
ATXN2 (118846365): ataxin-2 [K23625]

Name of this pathway: Amyotrophic lateral sclerosis - Trichosurus vulpecula (common brushtail)
KEGG pathway tvp05014
Class: Human Diseases > Neurodegenerative disease
